Pentose phosphate pathway in Nakamurella aerolata

Class: Carbohydrate degradation. Proteins placed by automatic annotation (unreviewed entries).

Sub-pathway: D-glyceraldehyde 3-phosphate and beta-D-fructose 6-phosphate from D-ribose 5-phosphate and D-xylulose 5-phosphate (non-oxidative stage)
Step 2 of 3: transaldolase (EC 2.2.1.2). Genes: tal (HKD39_00820, A0A848ZZP1)
  D-sedoheptulose 7-phosphate + D-glyceraldehyde 3-phosphate = D-erythrose 4-phosphate + beta-D-fructose 6-phosphate [RHEA:17053]

Sub-pathway: D-ribulose 5-phosphate from D-glucose 6-phosphate (oxidative stage)
Step 1 of 3: glucose-6-phosphate dehydrogenase (NADP(+)) (EC 1.1.1.49); glucose-6-phosphate dehydrogenase [NAD(P)(+)] (EC 1.1.1.363). Genes: zwf (HKD39_01290, A0A848ZZY4), zwf (HKD39_00810, A0A849ABK2)
  D-glucose 6-phosphate + NADP(+) = 6-phospho-D-glucono-1,5-lactone + NADPH + H(+) [RHEA:15841]
Step 2 of 3: 6-phosphogluconolactonase (EC 3.1.1.31). Genes: pgl (HKD39_00800, A0A849A700)
  6-phospho-D-glucono-1,5-lactone + H2O = 6-phospho-D-gluconate + H(+) [RHEA:12556]
Step 3 of 3: phosphogluconate dehydrogenase (NADP(+)-dependent, decarboxylating) (EC 1.1.1.44). Genes: gndA (HKD39_08720, A0A849ABD2)
  6-phospho-D-gluconate + NADP(+) = D-ribulose 5-phosphate + CO2 + NADPH [RHEA:10116]
